A KEGG organism pathway
Organism: Limnobacter profundi (Prokaryotes > Bacteria > Betaproteobacteria > Limnobacter)
Derived from the reference map by orthology, which does not show that the pathway is active here.

[Reaction sequence 1]
Step 1: Pyruvate => (S)-2-Acetolactate. (S)-2-Acetolactate + CO2 <=> 2 Pyruvate (R00226, EC 2.2.1.6). Catalysed by acetolactate synthase I/II/III large subunit: HKT17_05785, HKT17_14265; acetolactate synthase I/III small subunit: ilvN (HKT17_05790).
Step 2: (S)-2-Acetolactate <=> 3-Hydroxy-3-methyl-2-oxobutanoic acid (R05071, EC 1.1.1.86). Catalysed by ketol-acid reductoisomerase: ilvC (HKT17_05795).
Step 3: 3-Hydroxy-3-methyl-2-oxobutanoic acid <=> (R)-2,3-Dihydroxy-3-methylbutanoate. (R)-2,3-Dihydroxy-3-methylbutanoate + NADP+ <=> 3-Hydroxy-3-methyl-2-oxobutanoic acid + NADPH + H+ (R04440, EC 1.1.1.86). Catalysed by ketol-acid reductoisomerase: ilvC.
- Alternative to steps 2-3: (S)-2-Acetolactate => (R)-2,3-Dihydroxy-3-methylbutanoate. (R)-2,3-Dihydroxy-3-methylbutanoate + NADP+ <=> (S)-2-Acetolactate + NADPH + H+ (R04439, EC 1.1.1.86). Catalysed by ketol-acid reductoisomerase: ilvC.
Step 4: (R)-2,3-Dihydroxy-3-methylbutanoate => 3-Methyl-2-oxobutanoic acid. (R)-2,3-Dihydroxy-3-methylbutanoate <=> 3-Methyl-2-oxobutanoic acid + H2O (R04441, EC 4.2.1.9). Catalysed by dihydroxy-acid dehydratase: ilvD (HKT17_09450).
Step 5: 3-Methyl-2-oxobutanoic acid => L-Valine. L-Valine + 2-Oxoglutarate <=> 3-Methyl-2-oxobutanoic acid + L-Glutamate (R01214, EC 2.6.1.42). Catalysed by branched-chain amino acid aminotransferase: HKT17_02420.
Step 6: New starting compound: 2-Oxobutanoate => (S)-2-Aceto-2-hydroxybutanoate. Pyruvate + 2-Oxobutanoate <=> (S)-2-Aceto-2-hydroxybutanoate + CO2 (R08648, EC 2.2.1.6). Catalysed by acetolactate synthase I/II/III large subunit: HKT17_05785, HKT17_14265; acetolactate synthase I/III small subunit: ilvN.
Step 7: (S)-2-Aceto-2-hydroxybutanoate <=> (R)-3-Hydroxy-3-methyl-2-oxopentanoate (R05069, EC 1.1.1.86). Catalysed by ketol-acid reductoisomerase: ilvC.
Step 8: (R)-3-Hydroxy-3-methyl-2-oxopentanoate <=> (R)-2,3-Dihydroxy-3-methylpentanoate. (R)-2,3-Dihydroxy-3-methylpentanoate + NADP+ <=> (R)-3-Hydroxy-3-methyl-2-oxopentanoate + NADPH + H+ (R05068, EC 1.1.1.86). Catalysed by ketol-acid reductoisomerase: ilvC.
Step 9: (R)-2,3-Dihydroxy-3-methylpentanoate => (S)-3-Methyl-2-oxopentanoic acid. (R)-2,3-Dihydroxy-3-methylpentanoate <=> (S)-3-Methyl-2-oxopentanoic acid + H2O (R05070, EC 4.2.1.9). Catalysed by dihydroxy-acid dehydratase: ilvD.
Step 10: (S)-3-Methyl-2-oxopentanoic acid => L-Isoleucine. L-Isoleucine + 2-Oxoglutarate <=> (S)-3-Methyl-2-oxopentanoic acid + L-Glutamate (R02199, EC 2.6.1.42). Catalysed by branched-chain amino acid aminotransferase: HKT17_02420.

[Reaction sequence 2]
Step 1: 3-Methyl-2-oxobutanoic acid + Acetyl-CoA => alpha-Isopropylmalate. alpha-Isopropylmalate + CoA <=> Acetyl-CoA + 3-Methyl-2-oxobutanoic acid + H2O (R01213, EC 2.3.3.13). Catalysed by 2-isopropylmalate synthase: HKT17_05815, leuA (HKT17_13760).
Step 2: alpha-Isopropylmalate <=> (2R,3S)-3-Isopropylmalate. alpha-Isopropylmalate <=> 2-Isopropylmaleate + H2O (R03968, EC 4.2.1.33). Catalysed by 3-isopropylmalate/(R)-2-methylmalate dehydratase large subunit: leuC (HKT17_06895); 3-isopropylmalate/(R)-2-methylmalate dehydratase small subunit: leuD (HKT17_06905). Then: (2R,3S)-3-Isopropylmalate <=> 2-Isopropylmaleate + H2O (R04001, EC 4.2.1.33). Catalysed by 3-isopropylmalate/(R)-2-methylmalate dehydratase large subunit: leuC; 3-isopropylmalate/(R)-2-methylmalate dehydratase small subunit: leuD.
Step 3: (2R,3S)-3-Isopropylmalate => 4-Methyl-2-oxopentanoate. (2R,3S)-3-Isopropylmalate + NAD+ <=> (2S)-2-Isopropyl-3-oxosuccinate + NADH + H+ (R04426, EC 1.1.1.85). Catalysed by 3-isopropylmalate dehydrogenase: leuB (HKT17_06910). Then: 4-Methyl-2-oxopentanoate + CO2 <=> (2S)-2-Isopropyl-3-oxosuccinate (R01652). Non-enzymatic.

[Reaction sequence 3 (genes listed for only part of it)]
Step 1: Pyruvate => (R)-2-Methylmalate. Reaction R07399. No gene is listed for this step.
Step 2: (R)-2-Methylmalate => 2-Methylmaleate. (R)-2-Methylmalate <=> 2-Methylmaleate + H2O (R03896, EC 4.2.1.35). Catalysed by 3-isopropylmalate/(R)-2-methylmalate dehydratase large subunit: leuC; 3-isopropylmalate/(R)-2-methylmalate dehydratase small subunit: leuD.
Step 3: 2-Methylmaleate => D-erythro-3-Methylmalate. 2-Methylmaleate + H2O <=> D-erythro-3-Methylmalate (R03898, EC 4.2.1.35). Catalysed by 3-isopropylmalate/(R)-2-methylmalate dehydratase large subunit: leuC; 3-isopropylmalate/(R)-2-methylmalate dehydratase small subunit: leuD.
Step 4: D-erythro-3-Methylmalate => 2-Oxobutanoate. 2-Oxobutanoate + CO2 + NADH + H+ <=> D-erythro-3-Methylmalate + NAD+ (R00994, EC 1.1.1.85). Catalysed by 3-isopropylmalate dehydrogenase: leuB.

[Further reactions]
- L-Threonine => 2-Oxobutanoate. L-Threonine <=> 2-Oxobutanoate + Ammonia (R00996, EC 4.3.1.19). Catalysed by threonine dehydratase: ilvA (HKT17_01635).
- 3-Methyl-2-oxobutanoic acid <=> L-Valine. L-Valine + Pyruvate <=> 3-Methyl-2-oxobutanoic acid + L-Alanine (R01215, EC 2.6.1.66). Catalysed by alanine-synthesizing transaminase: HKT17_06265.
- L-Leucine <=> 4-Methyl-2-oxopentanoate. L-Leucine + 2-Oxoglutarate <=> 4-Methyl-2-oxopentanoate + L-Glutamate (R01090, EC 2.6.1.42). Catalysed by branched-chain amino acid aminotransferase: HKT17_02420.

Name of this pathway: Valine, leucine and isoleucine biosynthesis - Limnobacter profundi
KEGG pathway limn00290
Class: Metabolism > Amino acid metabolism

[Modules complete in this genome]
- Valine/isoleucine biosynthesis, pyruvate => valine / 2-oxobutanoate => isoleucine (M00019)
- Isoleucine biosynthesis, threonine => 2-oxobutanoate => isoleucine (M00570)
- Leucine biosynthesis, 2-oxoisovalerate => 2-oxoisocaproate (M00432)
